Cobalamine/B12 biosynthesis in Candidatus Nitrosotenuis cloacae SAT1

Genome GCF_000955905.1 (Nitrososphaerota); 18 of 24 orthologous groups present.

- CysG, Uroporphyrinogen-III C-methyltransferase (COG0007; EC 2.1.1.107): SU86_RS06715 (WP_048189331.1, 247 aa)
- CobF, Precorrin-2 methylase (COG2243; EC 2.1.1.130): SU86_RS00295 (WP_048186725.1, 240 aa)
- CobJ, Precorrin-3B methylase (COG1010; EC 2.1.1.131): SU86_RS09005 (WP_048188878.1, 256 aa)
- CobM, Precorrin-4 methylase (COG2875; EC 2.1.1.133;EC 2.1.1.271): SU86_RS00300 (WP_048186727.1, 256 aa)
- CobL, Precorrin-6B methylase 1 (COG2241; EC 2.1.1.132): SU86_RS00025 (WP_048186639.1, 232 aa)
- CobL, Precorrin-6B methylase 2 (COG2242; EC 2.1.1.132): SU86_RS00290 (WP_048186723.1, 196 aa)
- CobH, Precorrin-8X methylmutase CbiC/CobH (COG2082; EC 5.4.99.61): SU86_RS00435 (WP_048186766.1, 209 aa)
- CobB, Cobyrinic acid a,c-diamide synthase (COG1797; EC 6.3.5.9;EC6.3.5.11): SU86_RS00430 (WP_048188969.1, 451 aa)
- BtuR, ATP:corrinoid adenosyltransferase (COG2109; EC 2.5.1.17): SU86_RS00425 (WP_048188968.1, 176 aa)
- PduO, Cob(II)alamin adenosyltransferase (COG2096; EC 2.5.1.17): SU86_RS04865 (WP_048187847.1, 178 aa)
- CobQ, Cobyric acid synthase (COG1492; EC 6.3.5.10): SU86_RS07775 (WP_048188643.1, 276 aa)
- CbiB, Cobalamin biosynthesis protein CobD/CbiB (COG1270; EC 6.3.1.10): SU86_RS07770 (WP_048188642.1, 320 aa)
- CobY, GTP:adenosylcobinamide-phosphate guanylyltransferase (COG2266; EC 2.7.7.62): SU86_RS07760 (WP_236687688.1, 185 aa)
- CobS, Cobalamin synthase CobS (adenosylcobinamide-GDP ribazoletransferase) (COG0368; EC 2.7.8.26): SU86_RS07765 (WP_048189384.1, 241 aa)
- SirB, Sirohydrochlorin ferrochelatase (COG2138; EC 4.99.1.3): SU86_RS00440 (WP_048186769.1, 250 aa)
- CbiG, Cobalt-precorrin 5A hydrolase (COG2073; EC 3.7.1.12): SU86_RS00445 (WP_048188971.1, 350 aa)
- CbiD, Cobalt-precorrin-5B methyltransferase (COG1903; EC 2.1.1.195): SU86_RS00450 (WP_048186771.1, 364 aa)
- CobT, NaMN:DMB phosphoribosyltransferase (COG2038; EC 2.4.2.21): SU86_RS07390 (WP_048188576.1, 354 aa)
Not found in this genome: CobK (COG2099), CobN (COG1429), CobT2 (COG4547), CobU (COG2087), CbiK (COG4822), CbiZ (COG1865)
